Organism: Mus musculus (translated from human by orthology)
Evidence: text mining, prediction, high-throughput screens or automatic expansion of pathway diagrams; not curated as such by hand

Text-mined or predicted regulation:
- Ssrp1 (FACT complex subunit SSRP1) induces transcription of [this gene product] [ExTRI; PMID 24619424]
- Transcription factors without a cited paper, each regulates transcription of [this gene product]: Bach1, Bach2, Gabpa, Hbp1, Nfyb, Zbtb33, Zfx [ReMap, DoRothEA confidence D]; Cebpa, Ctcf, Egr1, Esr1, Ets1, Fos, Hnf4a, Mitf, Tfap2c, Vdr [PAZAR, DoRothEA confidence D]; E2f4 [ARACNe-GTEx, PAZAR, DoRothEA confidence D]; Foxa1 [ENCODE-proximal, PAZAR, DoRothEA confidence D]; Foxa2, Pax5, Tcf4 [ENCODE-proximal]; Nfe2l2 [JASPAR, ReMap, DoRothEA confidence C]

Target: Zfand2a
Identifier: Q9JII7
Protein name: AN1-type zinc finger protein 2A